Enterobactin biosynthesis in Achromobacter dolens

Class: Siderophore biosynthesis. Proteins placed by automatic annotation (unreviewed entries).

Member. Genes: LMG26841_00498 (A0A6S7BX52)
  apo-[aryl-carrier protein] + CoA = holo-[aryl-carrier protein] + adenosine 3',5'-bisphosphate + H(+) [RHEA:48404]
  apo-[peptidyl-carrier protein] + CoA = holo-[peptidyl-carrier protein] + adenosine 3',5'-bisphosphate + H(+) [RHEA:46228]
